# Protein modification > lipidation > N-terminal myristoylation > N-myristoyltransferase

Organism: Fragaria vesca
Source: MapMan bin assignment (PLAZA 5.0)

Genes assigned to this bin (1):
- FvH4_1g07930

Identifier: 18.3.1.1
Parent bin: Protein modification > lipidation > N-terminal myristoylation
